Organism: Carpinus fangiana
Source: MapMan bin assignment (PLAZA 5.0)

Genes assigned to this bin (7):
Cfa019087, Cfa025855, Cfa012208, Cfa003458, Cfa024518, Cfa015326, Cfa009017

MapMan bin: Protein homeostasis > ubiquitin-proteasome system > ubiquitin-fold protein conjugation > ubiquitin conjugation (ubiquitylation) > ubiquitin-conjugating E2 protein (UBC)
Identifier: 19.2.2.1.3
Parent bin: Protein homeostasis > ubiquitin-proteasome system > ubiquitin-fold protein conjugation > ubiquitin conjugation (ubiquitylation)
